Organism: Zostera marina
Source: MapMan bin assignment (PLAZA 5.0)

Genes assigned to this bin (1):
- Zosma03g28610

MapMan bin: Protein translocation > nucleus > nucleocytoplasmic transport > nuclear pore complex (NPC) > cytoplasmic filaments > nucleoporin (CG1)
Identifier: 23.5.1.1.7.2
Parent bin: Protein translocation > nucleus > nucleocytoplasmic transport > nuclear pore complex (NPC) > cytoplasmic filaments
